L-phenylalanine biosynthesis in Murinocardiopsis flavida

Class: Amino-acid biosynthesis. Proteins placed by automatic annotation (unreviewed entries).

Sub-pathway: phenylpyruvate from prephenate
Step 1 of 1: prephenate dehydratase (EC 4.2.1.51). Genes: pheA (CLV63_10368, A0A2P8DQ39)
  prephenate + H(+) = 3-phenylpyruvate + CO2 + H2O [RHEA:21648]
